Organism: Chromobacterium paludis. Proteins placed by automatic annotation (unreviewed entries).

Member: UDP-glucose 4-epimerase (EC 5.1.3.2). Genes: galE (FYK34_15925, A0A5C1DJU8)
  UDP-alpha-D-glucose = UDP-alpha-D-galactose [RHEA:22168]

Pathway: galactose metabolism (carbohydrate metabolism) in Chromobacterium paludis.
